Organism: Neomoorella humiferrea. Proteins placed by automatic annotation (unreviewed entries).

Member: thymidylate synthase (FAD) (EC 2.1.1.148). Genes: thyX (MOHU_13110, A0A2T0AS37)
  dUMP + (6R)-5,10-methylene-5,6,7,8-tetrahydrofolate + NADPH + H(+) = dTMP + (6S)-5,6,7,8-tetrahydrofolate + NADP(+) [RHEA:29043]

Pathway: dTTP biosynthesis (pyrimidine metabolism) in Neomoorella humiferrea.
